A KEGG organism pathway
Organism: Turneriella parva (Prokaryotes > Bacteria > Spirochaetota > Turneriella)
Projected from a reference pathway through KEGG orthologs, so not all of it need apply to this organism.

## Reactions
D-Arginine => 5-Guanidino-2-oxopentanoate. D-Arginine + Acceptor + H2O <=> 5-Guanidino-2-oxopentanoate + Ammonia + Reduced acceptor (R11018, EC 1.4.99.6). Catalysed by D-arginine dehydrogenase: Turpa_3640.
L-Alanine <=> D-Alanine (R00401, EC 5.1.1.1). Catalysed by alanine racemase: Turpa_2466.
D-Alanine => D-Alanyl-D-alanine. ATP + 2 D-Alanine <=> ADP + Orthophosphate + D-Alanyl-D-alanine (R01150, EC 6.3.2.4). Catalysed by D-alanine-D-alanine ligase: Turpa_1192, Turpa_1972.
D-Glutamine => D-Glutamate. D-Glutamine + H2O <=> D-Glutamate + Ammonia (R01579, EC 3.5.1.2). Catalysed by phosphoribosylformylglycinamidine synthase subunit PurQ / glutaminase: Turpa_1537.
D-Glutamate => UDP-N-acetylmuramoyl-L-alanyl-D-glutamate. ATP + UDP-N-acetylmuramoyl-L-alanine + D-Glutamate <=> ADP + Orthophosphate + UDP-N-acetylmuramoyl-L-alanyl-D-glutamate (R02783, EC 6.3.2.9). Catalysed by UDP-N-acetylmuramoylalanine--D-glutamate ligase: Turpa_2845.
L-Glutamate <=> D-Glutamate (R00260, EC 5.1.1.3). Catalysed by glutamate racemase: Turpa_0263.
LL-2,6-Diaminoheptanedioate <=> meso-2,6-Diaminoheptanedioate (R02735, EC 5.1.1.7). Catalysed by diaminopimelate epimerase: Turpa_4134.
meso-2,6-Diaminoheptanedioate => L-Lysine. meso-2,6-Diaminoheptanedioate <=> L-Lysine + CO2 (R00451, EC 4.1.1.20). Catalysed by diaminopimelate decarboxylase: Turpa_0629.

Name of this pathway: D-Amino acid metabolism - Turneriella parva
KEGG pathway tpx00470
Class: Metabolism > Metabolism of other amino acids
